# Protein biosynthesis > translation initiation > Pre-Initiation Complex (PIC) module > eIF2 Met-tRNA binding factor activity > eIF2B GDP recycling complex > component eIF2B-alpha

Organism: Physcomitrium patens
Source: MapMan bin assignment (MapMan store resource 542)

Genes assigned to this bin (3):
- pp3c16_17800v3.1
- pp3c3_36280v3.1
- pp3c5_19430v3.1

Identifier: 17.3.1.2.4.1
Parent bin: Protein biosynthesis > translation initiation > Pre-Initiation Complex (PIC) module > eIF2 Met-tRNA binding factor activity > eIF2B GDP recycling complex
